MapMan bin: Vesicle trafficking > Golgi-ER retrograde trafficking > vesicle tethering > DSL1 tethering complex > component MIP1
Species: Vanilla planifolia
Database: MapMan bin assignment (PLAZA 5.0)
Identifier: 22.2.3.2.2
Parent bin: Vesicle trafficking > Golgi-ER retrograde trafficking > vesicle tethering > DSL1 tethering complex

Genes assigned to this bin (4):
HPP92_000196, HPP92_000240, HPP92_028623, HPP92_028625
